Organism: Paramuribaculum intestinale DSM 100764, genome GCF_030759015.1 (Bacteroidota); 1 of 3 orthologous groups of one pathway present.

- SrkA, Homoserine kinase (COG2334; EC 2.7.1.39): NF347_RS10590 (WP_107036698.1, 363 aa)
  L-homoserine + ATP = O-phospho-L-homoserine + ADP + H(+)
Not found in this genome: ThrB (COG0083), ThrC (COG0498)

Pathway or system: Threonine biosynthesis.
